L-valine biosynthesis in Mycolicibacterium chitae

Class: Amino-acid biosynthesis. Proteins placed by automatic annotation (unreviewed entries).

Sub-pathway: L-valine from pyruvate
Step 1 of 4: acetolactate synthase (EC 2.2.1.6). Genes: iolD (NCTC10485_01577, A0A3S4RFV3), bznB (NCTC10485_02403, A0A3S4RMV2), ilvB (NCTC10485_03088, A0A3S4TN65), mdlC (NCTC10485_00508, A0A3S4VDW7), ilvG_1 (NCTC10485_02130, A0A448I5P9), oxc (NCTC10485_02240, A0A448I603), ilvH (NCTC10485_03087, A0A448I8N0), ilvG_2 (NCTC10485_04891, A0A448IDL9)
  2 pyruvate + H(+) = (2S)-2-acetolactate + CO2 [RHEA:25249]
Step 2 of 4: ketol-acid reductoisomerase (NADP(+)) (EC 1.1.1.86); ketol-acid reductoisomerase [NAD(P)(+)] (EC 1.1.1.383). Genes: ilvC (NCTC10485_03086, A0A3S4RTY7)
  (2R)-2,3-dihydroxy-3-methylbutanoate + NADP(+) = (2S)-2-acetolactate + NADPH + H(+) [RHEA:22068]
  (2R,3R)-2,3-dihydroxy-3-methylpentanoate + NADP(+) = (S)-2-ethyl-2-hydroxy-3-oxobutanoate + NADPH + H(+) [RHEA:13493]
Step 3 of 4: dihydroxy-acid dehydratase (EC 4.2.1.9). Genes: ilvD_2 (NCTC10485_04476, A0A3S4VL58)
  (2R,3R)-2,3-dihydroxy-3-methylpentanoate = (S)-3-methyl-2-oxopentanoate + H2O [RHEA:27694]
  (2R)-2,3-dihydroxy-3-methylbutanoate = 3-methyl-2-oxobutanoate + H2O [RHEA:24809]
Step 4 of 4: branched-chain-amino-acid transaminase (EC 2.6.1.42). Genes: ilvE (NCTC10485_01920, A0A448I538)
  L-isoleucine + 2-oxoglutarate = (S)-3-methyl-2-oxopentanoate + L-glutamate [RHEA:24801]
  L-valine + 2-oxoglutarate = 3-methyl-2-oxobutanoate + L-glutamate [RHEA:24813]
  L-leucine + 2-oxoglutarate = 4-methyl-2-oxopentanoate + L-glutamate [RHEA:18321]
